Nucleotide excision repair - Microbacterium invictum
KEGG pathway minv03420
Organism: Microbacterium invictum (Prokaryotes > Bacteria > Actinomycetota > Microbacterium)
Genes are placed on KEGG's reference pathway by orthology. The organism may not use every step.
Class: Genetic Information Processing > Replication and repair

[Genes]
- mfd (T9R20_07120): transcription-repair coupling factor [K03723; EC 5.6.2.4]
- uvrA (T9R20_10480): excinuclease ABC subunit UvrA [K03701]
- uvrB (T9R20_10490): excinuclease ABC subunit UvrB [K03702]
- uvrC (T9R20_10475): excinuclease ABC subunit UvrC [K03703]
- T9R20_07670: ATP-dependent DNA helicase [K03657; EC 5.6.2.4]
- T9R20_07685: ATP-dependent helicase [K03657; EC 5.6.2.4]
- T9R20_13060: 3'-5' exonuclease [K03657; EC 5.6.2.4]
- polA (T9R20_09425): DNA polymerase I [K02335; EC 2.7.7.7]
- ligA (T9R20_08635): NAD-dependent DNA ligase LigA [K01972; EC 6.5.1.2]
- T9R20_06310: DNA repair helicase XPB [K10843; EC 5.6.2.4]
